Pathway: Galactose metabolism - Xylella fastidiosa M12
KEGG pathway xfm00052
Organism: Xylella fastidiosa M12 (Prokaryotes > Bacteria > other Gammaproteobacteria > Xylella)
Genes are placed on KEGG's reference pathway by orthology. The organism may not use every step.
Class: Metabolism > Carbohydrate metabolism

Reactions:
* D-Tagatose 6-phosphate <=> D-Tagatose 1,6-bisphosphate. D-Tagatose 6-phosphate + ATP <=> D-Tagatose 1,6-bisphosphate + ADP (R03236, EC 2.7.1.11). Catalysed by ATP-dependent phosphofructokinase / diphosphate-dependent phosphofructokinase: Xfasm12_0239.
* alpha-D-Glucose <=> alpha-D-Glucose 6-phosphate. ATP + alpha-D-Glucose <=> ADP + alpha-D-Glucose 6-phosphate (R01786, EC 2.7.1.2). Catalysed by glucokinase: Xfasm12_0373, Xfasm12_0803.
* Galactan => D-Galactose. Galactan + H2O <=> D-Galactose + Galactan (R01105, EC 3.2.1.23). Catalysed by beta-galactosidase: Xfasm12_2009.
* D-Glucose 1-phosphate <=> UDP-glucose. UTP + D-Glucose 1-phosphate <=> Diphosphate + UDP-glucose (R00289, EC 2.7.7.9). Catalysed by UTP--glucose-1-phosphate uridylyltransferase: Xfasm12_1591.
* D-Glucose 1-phosphate <=> alpha-D-Glucose 6-phosphate (R00959, EC 5.4.2.2). Catalysed by phosphomannomutase / phosphoglucomutase: Xfasm12_0128, Xfasm12_0229.

Compounds on the reference map, across all species:
UDP-glucose; D-Glucose; UDP-alpha-D-galactose; D-Fructose 6-phosphate; Sucrose; D-Fructose; D-Glucose 1-phosphate; Glycerone phosphate; Glycerol; D-Glyceraldehyde 3-phosphate; D-Galactose; myo-Inositol; D-Mannose; Lactose; alpha-D-Glucose; alpha-D-Galactose 1-phosphate; Raffinose; D-Glyceraldehyde; alpha-D-Glucose 6-phosphate; D-Sorbitol; D-Tagatose; D-Galactonate; alpha-D-Galactose; D-Tagatose 6-phosphate; D-Galactose 6-phosphate; N-Acetyl-D-galactosamine; 2-Dehydro-3-deoxy-D-galactonate; alpha-D-Galactosyl-(1->3)-1D-myo-inositol; 2-Dehydro-3-deoxy-6-phospho-D-galactonate; Stachyose; Galactitol; D-Galactosamine; D-Galactono-1,5-lactone; D-Galactono-1,4-lactone; UDP-alpha-D-galactofuranose; D-Tagatose 1,6-bisphosphate; Lactose 6'-phosphate; Melibiitol; Epimelibiose; 3-beta-D-Galactosyl-sn-glycerol; Melibiose; D-Gal alpha 1->6D-Gal alpha 1->6D-Glucose; Galactan; Galactitol 1-phosphate; N-Acetyl-D-galactosamine 6-phosphate; D-Galactosamine 6-phosphate

Related pathways:
* Glycolysis / Gluconeogenesis; Pentose phosphate pathway; Pentose and glucuronate interconversions; Fructose and mannose metabolism; Amino sugar and nucleotide sugar metabolism
